# Non-homologous end-joining - Acidovorax facilis
KEGG pathway afac03450
Organism: Acidovorax facilis (Prokaryotes > Bacteria > Betaproteobacteria > Acidovorax)
The steps and any description are KEGG's general ones. This genome's genes are matched to them by orthology.
Only part of this genome's gene assignments is listed here.
Class: Genetic Information Processing > Replication and repair

[Genes]
  ligD (ACN9MJ_14810): bifunctional non-homologous end joining protein LigD [K01971; EC 6.5.1.1]
